Path2Models BMID000000140887: Selenocompound metabolism
Organism: Monosiga brevicollis MX1
12 reactions and 11 genes.
The model assigns no subsystems; reactions are grouped by the KEGG pathway of their KEGG reaction, so a group may be only a fragment of its pathway. Arrows are two-way because the pipeline did not curate directions.

1. Hydrogen selenide:NADP+ oxidoreductase (MNXR15372_i), EC 1.8.1.2, 1.8.1.9
   2 H(+) + 3 H2O + 3 NADP(+) + hydrogen selenide <=> 5 H(+) + selenous acid + 3 NADPH  (intracellular)
   Genes: MONBRDRAFT_20369 or MONBRDRAFT_28023
   KEGG R03596

2. L-methionine:methylselenopyruvate aminotransferase (MNXR61129_i), EC 2.6.1.-
   Se-methyl-L-selenocysteine zwitterion + 4-methylthio-2-oxobutanoate <=> Methylselenopyruvate + L-methionine zwitterion  (intracellular)
   Genes: MONBRDRAFT_33534
   KEGG R09373

3. L-selenocysteine selenide-lyase (L-alanine-forming) (MNXR57189_i), EC 4.4.1.16
   H(+) + L-alanine zwitterion + an oxidized electron acceptor + hydrogen selenide <=> AH2 + L-selenocysteine zwitterion  (intracellular)
   Genes: MONBRDRAFT_25105
   KEGG R03599

4. O-phosphorylhomoserine:selenocysteine Se-(3-amino-3-carboxypropyl)transferase (MNXR15849_i), EC 2.5.1.-, 2.5.1.48
   H(+) + O-phosphonato-L-homoserine(2-) + L-selenocysteine zwitterion <=> H(+) + L-selenocystathionine + phosphate  (intracellular)
   Genes: MONBRDRAFT_6768
   KEGG R04944

5. O4-succinyl-L-homoserine:L-selenocysteine Se-(3-amino-3-carboxypropyl)transferase (MNXR11613_i), EC 2.5.1.48
   H(+) + L-selenocystathionine + succinate(2-) <=> L-selenocysteine zwitterion + O-succinyl-L-homoserinate(1-)  (intracellular)
   Genes: MONBRDRAFT_6768
   KEGG R04946

6. Selenocystathionine L-homocysteine-lyase (deaminating) (MNXR15847_i), EC 4.4.1.8
   2 H(+) + NH4(+) + pyruvate + selenohomocysteine <=> 2 H(+) + L-selenocystathionine + H2O  (intracellular)
   Genes: MONBRDRAFT_6769
   KEGG R04941

7. ATP:selenate adenylyltransferase (MNXR55908_i), EC 2.7.7.4
   2 H(+) + selenic acid + ATP <=> 2 H(+) + diphosphate(3-) + adenosine 5'-phosphoselenate  (intracellular)
   Genes: MONBRDRAFT_20656
   KEGG R04929

8. Selenomethionine:tRNAMet ligase (AMP-forming) (MNXR59708_i), EC 6.1.1.10
   diphosphate(3-) + AMP + Sem-tRNA(Met) <=> L-selenomethionine + ATP + tRNA(Met)  (intracellular)
   Genes: MONBRDRAFT_15305 or MONBRDRAFT_25711
   KEGG R04773

9. Selenomethionine methanethiol-lyase (deaminating) (MNXR59707_i), EC 4.4.1.1, 4.4.1.11
   NH4(+) + 2-oxobutanoate + methylselenol <=> L-selenomethionine + H2O  (intracellular)
   Genes: MONBRDRAFT_12618
   KEGG R04770

10. 5-methyltetrahydropteroyltri-L-glutamate:L-selenohomocysteine Se-methyltransferase (MNXR61122_i), EC 2.1.1.13, 2.1.1.14
   5 H(+) + L-selenomethionine + tetrahydropteroyltri-L-glutamate(4-) <=> 5 H(+) + selenohomocysteine + 5-methyltetrahydropteroyltri-L-glutamate(4-)  (intracellular)
   Genes: MONBRDRAFT_37476
   KEGG R09365

11. Se-methyl-L-selenocysteine methaneselenol-lyase (deaminating; pyruvate-forming) (MNXR61123_i), EC 4.4.1.16
   H2O + Se-methyl-L-selenocysteine zwitterion <=> NH4(+) + pyruvate + methylselenol  (intracellular)
   Genes: MONBRDRAFT_25105
   KEGG R09366

12. methaneselenol:NADP+ oxidoreductase (MNXR61128_i), EC 1.8.1.9
   2 H2O + 2 NADP(+) + methylselenol <=> 2 H(+) + Methylselenic acid + 2 NADPH  (intracellular)
   Genes: MONBRDRAFT_20369 or MONBRDRAFT_28023
   KEGG R09372

Genes: MONBRDRAFT_20369, MONBRDRAFT_28023, MONBRDRAFT_15305, MONBRDRAFT_25711, MONBRDRAFT_33534, MONBRDRAFT_12618, MONBRDRAFT_6768, MONBRDRAFT_25105, MONBRDRAFT_20656, MONBRDRAFT_6769, MONBRDRAFT_37476